Transport, Outer Membrane in Nitrosomonas halophila Nm1
Subsystem of EMBL GEMs Nitrosomonas halophila Nm1, a genome-scale metabolic model of Nitrosomonas halophila Nm1. It holds 12 reactions and 6 genes.
The model file names no subsystems; reactions are grouped by the subsystem or pathway that their identifiers have in BiGG, VMH, KEGG or MetaCyc, so a group may be only a fragment of its pathway.

- 3-Methylbutanoic acid [extracellular space] <-> 3-Methylbutanoic acid [periplasm]. 3-methylbutanoic acid transport via diffusion (extracellular to periplasm), encoded by WP_090413134.1 or WP_090415717.1.
- Arsenate [extracellular space] <-> Arsenate [periplasm]. Arsenate transporter (extracellular to periplasm), encoded by WP_090413134.1 or WP_090415717.1.
- Chromate [extracellular space] <-> Chromate [periplasm]. Cromate transport via diffusion (extracellular to periplasm), encoded by WP_090413134.1 or WP_090415717.1.
- Fe-enterobactin [extracellular space] + H+ [periplasm] -> H+ [cytosol] + Fe-enterobactin [periplasm]. Fe-enterobactin transport via ton system (extracellular), no gene assigned.
- Guanine [extracellular space] <-> Guanine [periplasm]. Guanine transport via diffusion (extracellular to periplasm), encoded by WP_090413134.1 or WP_090415717.1.
- Isobutyrate [extracellular space] <-> Isobutyrate [periplasm]. Isobutyrate transport via diffusion (extracellular to periplasm), encoded by WP_090413134.1 or WP_090415717.1.
- H+ [periplasm] + Salmochelin-S4-Fe-III [extracellular space] -> H+ [cytosol] + Salmochelin-S4-Fe-III [periplasm]. Salmochelin S4 Fe III transport via ton system extracellular, no gene assigned.
- Toluene [extracellular space] <-> Toluene [periplasm]. Toluene  outer membrane porin transport, encoded by WP_090413134.1 or WP_090415717.1.
- Novobiocin [extracellular space] <-> Novobiocin [periplasm]. Novobiocin transport via diffusion (extracellular to periplasm), spontaneous (no gene).
- H+ [periplasm] + Novobiocin [periplasm] -> H+ [cytosol] + Novobiocin [extracellular space]. Novobiocin transport via TolC system, encoded by (WP_090411870.1 and WP_090411872.1 and WP_090413291.1) or (WP_090411872.1 and WP_090412574.1 and WP_090413291.1).
- Rifampin [extracellular space] <-> Rifampin [periplasm]. Rifampin transport via diffusion (extracellular to periplasm), spontaneous (no gene).
- H+ [periplasm] + Rifampin [periplasm] -> H+ [cytosol] + Rifampin [extracellular space]. Rifampin transport via TolC system, encoded by (WP_090411870.1 and WP_090411872.1 and WP_090413291.1) or (WP_090411872.1 and WP_090412574.1 and WP_090413291.1).

Genes: WP_090413134.1, WP_090415717.1, WP_090411870.1, WP_090411872.1, WP_090413291.1, WP_090412574.1